Organism: Zea mays Ki11
Source: MaizeGDB_E2P2_Ki11 E2P2 pathway table (computationally predicted pathway/genome database)

Steps:
1. L-methionine => methanethiol + (Z)-2-aminobutenoate + H+
   no enzyme is linked to this step in the database
2. (Z)-2-aminobutenoate => 2-iminobutanoate (spontaneous)
3. 2-iminobutanoate + H2O => 2-oxobutanoate + ammonium (EC 3.5.99.10; spontaneous)
   enzyme: 2-iminobutanoate/2-iminopropanoate deaminase, encoded by Zm00030ab324920

Genes (1): Zm00030ab324920

The pathway described above is: L-methionine degradation II

Identifier: PWY-701
Pathway class: L-methionine Degradation
Linked pathways: 2-oxobutanoate -> 2-oxobutanoate degradation I
Evidence in the reference record: computational

Summary (from the reference record of this pathway):
Methionine can be catabolized by three
